L-proline biosynthesis in Pseudoroseicyclus tamaricis

Class: Amino-acid biosynthesis. Proteins placed by automatic annotation (unreviewed entries).

Sub-pathway: L-glutamate 5-semialdehyde from L-glutamate
Step 1 of 2: glutamate 5-kinase (EC 2.7.2.11). Genes: proB (GZA08_08765, A0A6B2JWL5)
  L-glutamate + ATP = L-glutamyl 5-phosphate + ADP [RHEA:14877]
Step 2 of 2: glutamate-5-semialdehyde dehydrogenase (EC 1.2.1.41). Genes: proA (GZA08_08755, A0A6B2JR69)
  L-glutamate 5-semialdehyde + phosphate + NADP(+) = L-glutamyl 5-phosphate + NADPH + H(+) [RHEA:19541]

Sub-pathway: L-proline from L-glutamate 5-semialdehyde
Step 1 of 1: pyrroline-5-carboxylate reductase (EC 1.5.1.2). Genes: proC (GZA08_03190, A0A6B2K0Y2)
  L-proline + NADP(+) = (S)-1-pyrroline-5-carboxylate + NADPH + 2 H(+) [RHEA:14109]
  L-proline + NAD(+) = (S)-1-pyrroline-5-carboxylate + NADH + 2 H(+) [RHEA:14105]
